Organism: Manihot esculenta
Source: MapMan bin assignment (MapMan store resource 540)

O-acetyltransferase (1):
LOC110625082

O-acetyltransferase (2):
LOC110610356, LOC110614653

1,2-alpha-fucosidase (4):
LOC110618894, LOC110625207, LOC110625093, manes.07g068300

1,6-alpha-xylosidase (3):
LOC110599652 LOC110617224 LOC110617225

Endotransglucosylase/hydrolase (4):
LOC110620312 LOC110626127 LOC110622470 LOC110613201

Alpha-L-fucosidase (5):
LOC110608460, LOC110609397, LOC110609396, LOC110628370, LOC110629102

MapMan bin: Cell wall organisation > hemicellulose > xyloglucan > modification and degradation
Identifier: 21.2.1.2
Parent bin: Cell wall organisation > hemicellulose > xyloglucan
Child terms with annotated genes: Cell wall organisation > hemicellulose > xyloglucan > modification and degradation > xyloglucan O-acetyltransferase (AXY9) (1); Cell wall organisation > hemicellulose > xyloglucan > modification and degradation > xyloglucan O-acetyltransferase (AXY4) (2); Cell wall organisation > hemicellulose > xyloglucan > modification and degradation > 1,2-alpha-fucosidase (4); Cell wall organisation > hemicellulose > xyloglucan > modification and degradation > 1,6-alpha-xylosidase (3); Cell wall organisation > hemicellulose > xyloglucan > modification and degradation > xyloglucan endotransglucosylase/hydrolase (4); Cell wall organisation > hemicellulose > xyloglucan > modification and degradation > alpha-L-fucosidase (FXG) (5)
